Acetyl-CoA biosynthesis in Rhizobium chutanense

Class: Metabolic intermediate biosynthesis. Proteins placed by automatic annotation (unreviewed entries).

Sub-pathway: acetyl-CoA from acetate
Step 1 of 2: acetate kinase (EC 2.7.2.1). Genes: ackA (CO666_26630, A0A2A6J513)
  acetate + ATP = acetyl phosphate + ADP [RHEA:11352]
